# Cobalamin transport and metabolism - Allomicrovenator marinus
KEGG pathway bbae04980
Organism: Allomicrovenator marinus (Prokaryotes > Bacteria > Deltaproteobacteria > Allomicrovenator)
Derived from the reference map by orthology, which does not show that the pathway is active here.
Class: Organismal Systems > Digestive system

## Interactions and regulation (reference wiring, genes placed by orthology)
FRD01_19740 [MMAB] activates Cob(II)alamin by binding.
Cobamide coenzyme activates scpA.
Cobamide coenzyme binds meaB.
meaB binds scpA.

## Genes
FRD01_19740: cob(I)yrinic acid a,c-diamide adenosyltransferase [K00798; EC 2.5.1.17]
meaB (FRD01_07665): methylmalonyl Co-A mutase-associated GTPase MeaB [K07588; EC 3.6.5.-]
scpA (FRD01_07660): methylmalonyl-CoA mutase [K01847; EC 5.4.99.2]
metH (FRD01_17875): methionine synthase [K00548; EC 2.1.1.13]
